Organism: Cellulomonas cellasea. Proteins placed by automatic annotation (unreviewed entries).

Sub-pathway: FAD from FMN
Step 1 of 1: FAD synthase (EC 2.7.7.2); riboflavin kinase (EC 2.7.1.26). Genes: CCE01nite_22800 (A0A4Y3KV49)
  FMN + ATP + H(+) = FAD + diphosphate [RHEA:17237]
  riboflavin + ATP = FMN + ADP + H(+) [RHEA:14357]

Pathway: FAD biosynthesis (cofactor biosynthesis) in Cellulomonas cellasea.
